Phenylalanine metabolism in Lactobacillus curvatus CRL 705
Subsystem of AGORA2 Lactobacillus curvatus CRL 705, a genome-scale metabolic model of Lactobacillus curvatus CRL 705, version 2.01. It holds 6 reactions and 5 genes.
Reactions are grouped by the subsystem they have in other AGORA2 strains.

1. 3-deoxy-D-arabino-heptulosonate 7-phosphate synthetase, EC 4.1.2.15
   D-Erythrose 4-phosphate + H2O + Phosphoenolpyruvate -> 2-Dehydro-3-deoxy-D-arabino-heptonate 7-phosphate + phosphate  (cytoplasm)
   Genes: unknown genes and g.23895.CDS.1071

2. 3-dehydroquinate synthase, EC 4.2.3.4
   2-Dehydro-3-deoxy-D-arabino-heptonate 7-phosphate -> 3-Dehydroquinate + phosphate  (cytoplasm)
   Genes: g.23895.CDS.1580

3. 3-dehydroquinate dehydratase, irreversible, EC 4.2.1.10
   3-Dehydroquinate -> 3-Dehydroshikimate + H2O  (cytoplasm)
   Genes: g.23895.CDS.1211

4. shikimate dehydrogenase, EC 1.1.1.25
   3-Dehydroshikimate + H+ + NADPH <-> NADP+ + Shikimate  (cytoplasm)
   Genes: g.23895.CDS.1160

5. L-arogenate:2-oxoglutarate aminotransferase, EC 2.6.1.57
   L-Arogenate + Oxaloacetate <-> L-aspartate + Prephenate  (cytoplasm)
   Genes: 1074451.3.166_21.peg

6. Phenylalanine Transaminase, EC 2.6.1.1, 2.6.1.42, 2.6.1.5, 2.6.1.57, 2.6.1.58, 2.6.1.9
   2-Oxoglutarate + L-phenylalanine <-> L-glutamate + keto-phenylpyruvate  (cytoplasm)
   Genes: 1074451.3.166_21.peg

Genes: g.23895.CDS.1071, g.23895.CDS.1580, g.23895.CDS.1211, 1074451.3.166_21.peg, g.23895.CDS.1160